Organism: Cucumis sativus L.
Source: MapMan bin assignment (PLAZA 5.0)

Co-repressor (3):
CsaV3_2G003060, CsaV3_2G006820, CsaV3_4G001850

Co-repressor (1):
CsaV3_6G015240

Co-repressor (6):
CsaV3_3G030080, CsaV3_1G006020, CsaV3_2G002070, CsaV3_1G019490, CsaV3_6G021320, CsaV3_5G033350

Repressor (6):
CsaV3_1G012670, CsaV3_1G021830, CsaV3_2G002110, CsaV3_3G044260, CsaV3_4G008420, CsaV3_4G033280

Repressor (2):
CsaV3_1G007320, CsaV3_6G001850

LEUNIG-SEUSS repressor complex (7):
CsaV3_1G030980, CsaV3_2G031700, CsaV3_3G011040, CsaV3_3G016850, CsaV3_5G005860, CsaV3_6G031050, CsaV3_6G035610

PPD-KIX repressor complex (4):
CsaV3_2G003030 CsaV3_2G013410 CsaV3_2G032130 CsaV3_3G046400

MapMan bin: RNA biosynthesis > transcriptional regulation > transcriptional repression
Identifier: 15.5.51
Parent bin: RNA biosynthesis > transcriptional regulation
Child terms with annotated genes: RNA biosynthesis > transcriptional regulation > transcriptional repression > transcriptional co-repressor (TPL/TPR) (3); RNA biosynthesis > transcriptional regulation > transcriptional repression > transcriptional co-repressor (ECAP) (1); RNA biosynthesis > transcriptional regulation > transcriptional repression > transcriptional co-repressor (AFP/NINJA) (6); RNA biosynthesis > transcriptional regulation > transcriptional repression > transcriptional repressor (TIE/SPL) (6); RNA biosynthesis > transcriptional regulation > transcriptional repression > transcriptional repressor (NF-X1) (2); RNA biosynthesis > transcriptional regulation > transcriptional repression > LEUNIG-SEUSS repressor complex (7); RNA biosynthesis > transcriptional regulation > transcriptional repression > PPD-KIX repressor complex (4)
